XMP biosynthesis via de novo pathway in Acinetobacter parvus DSM 16617 = CIP 108168

Class: Purine metabolism. Proteins placed by automatic annotation (unreviewed entries).

Sub-pathway: XMP from IMP
Step 1 of 1: IMP dehydrogenase (EC 1.1.1.205). Genes: guaB (F988_02678, N8RLX3)
  IMP + NAD(+) + H2O = XMP + NADH + H(+) [RHEA:11708]
